Organism: Manihot esculenta
Source: CassavaCyc table of unknown date (computationally predicted pathway/genome database)

Steps:
1. ammonium + L-glutamate + ATP => H+ + L-glutamine + ADP + phosphate (EC 6.3.1.2)
   enzyme: glutamine synthetase, encoded by Manes.01G119500, Manes.02G077900, Manes.03G186600, Manes.04G061000, Manes.08G013600, Manes.08G013700
2. L-glutamine + 2-oxoglutarate + NADH + H+ => 2 L-glutamate + NAD+ (EC 1.4.1.14)
   enzyme: glutamate synthase, encoded by Manes.06G159400, Manes.14G017100

Genes (8): Manes.01G119500, Manes.02G077900, Manes.03G186600, Manes.04G061000, Manes.08G013600, Manes.08G013700, Manes.06G159400, Manes.14G017100

Pathway name: ammonia assimilation cycle I

Identifier: PWY-6963
Synonyms: GS/GOGAT pathway
Pathway class: Ammonia Assimilation
Part of: superpathway of ammonia assimilation (plants)
Sub-pathways: L-glutamine biosynthesis I; L-glutamate biosynthesis IV
Evidence in the reference record: computational

Summary (from the reference record of this pathway):
The primary nitrogen assimilation routes in photosynthetic eukaryotes and prokaryotes are nitrogen fixation, nitrate assimilation, and ammonia assimilation. Ammonia is liberated by photorespiration, protein and amino acid metabolism, and the breakdown of nitrogen transport compounds. The rate of ammonia generation during photorespiration is about 10 times the rate of nitrate assimilation. The ammonia released from photorespiration is immediately re-assimilated via the ammonia assimilation cycle. The net result of this cycle is the conversion of one molecule of ammonia to one molecule of glutamate at the expense of one ATP molecule. The pathway includes two steps catalyzed by glutamine synthetase (GS) and glutamate synthase (also known as glutamine oxoglutarate aminotansferase or GOGAT), and thus is often referred to as the GS/GOGAT pathway. Two types of GOGAT are known in photosynthetic organisms - NADH-dependent, and ferredoxin-dependent. NADH-GOGAT is found in the nucleus of vascular plants, fungi, and diatoms. The ferredoxin-dependent enzyme is only found in Cyanobacteria and photosynthetic eukaryotes (see ammonia assimilation cycle II). An NADPH-dependent version of GOGAT is found in non-photosynthetic bacteria and archaea (see ammonia assimilation cycle III).
